# Glyoxylate and dicarboxylate metabolism - Butyricicoccus porcorum
KEGG pathway bpoc00630
Organism: Butyricicoccus porcorum (Prokaryotes > Bacteria > Clostridia > Butyricicoccus)
Genes are placed on KEGG's reference pathway by orthology. The organism may not use every step.
Class: Metabolism > Carbohydrate metabolism

Reactions
Glycine => L-Serine. 5,10-Methylenetetrahydrofolate + Glycine + H2O <=> Tetrahydrofolate + L-Serine (R00945, EC 2.1.2.1). Catalysed by glycine hydroxymethyltransferase: glyA (ACLM7Z_07000).
Hydroxypyruvate <=> 2-Hydroxy-3-oxopropanoate (R01394, EC 5.3.1.22). Catalysed by hydroxypyruvate isomerase: ACLM7Z_07160, ACLM7Z_09670, ACLM7Z_10695.
Ethylene glycol <=> Glycolaldehyde. Ethylene glycol + NAD+ <=> Glycolaldehyde + NADH + H+ (R01781, EC 1.1.1.77). Catalysed by lactaldehyde reductase: fucO (ACLM7Z_13500).
